all-trans-farnesol biosynthesis

Organism: Zea mays CML52
Source: MaizeGDB_E2P2_CML52 E2P2 pathway table (computationally predicted pathway/genome database)

Reactions in order:
1. 3-methylbut-3-en-1-yl diphosphate <=> prenyl diphosphate (EC 5.3.3.2; IPPISOM-RXN)
   enzyme: isopentenyl-diphosphate Delta-isomerase, encoded by Zm00019ab182490, Zm00019ab276250, Zm00019ab311720, Zm00019ab337030, Zm00019ab431490
   follows step 2
2. prenyl diphosphate + 3-methylbut-3-en-1-yl diphosphate => geranyl diphosphate + diphosphate (EC 2.5.1.1; GPPSYN-RXN)
   enzyme: dimethylallyltranstransferase, encoded by Zm00019ab104660, Zm00019ab313680
3. geranyl diphosphate + 3-methylbut-3-en-1-yl diphosphate => (2E,6E)-farnesyl diphosphate + diphosphate (EC 2.5.1.10; FPPSYN-RXN)
   enzyme: (2E,6E)-farnesyl diphosphate synthase, encoded by Zm00019ab104660, Zm00019ab146670, Zm00019ab313680, Zm00019ab330020, Zm00019ab348560, Zm00019ab433510
4. (2E,6E)-farnesyl diphosphate + H2O => (2E,6E)-farnesol + diphosphate (EC 3.1.7.6; RXN-8617)
   no enzyme is linked to this step in the database

Genes (11): Zm00019ab182490, Zm00019ab276250, Zm00019ab311720, Zm00019ab337030, Zm00019ab431490, Zm00019ab104660, Zm00019ab313680, Zm00019ab146670, Zm00019ab330020, Zm00019ab348560, Zm00019ab433510

Identifier: PWY-6859
Synonyms: trans,trans-farnesol biosynthesis
Pathway class: Sesquiterpenoid Biosynthesis
Evidence in the reference record: computational

Summary (from the reference record of this pathway):
Background There is growing interest in biologically produced compounds with properties similar to petroleum-derived diesel. Isoprenoid compounds are suitable for direct substitution of diesel fuels or as additives to improve the cetane number of diesel blends (cetane number is a measurement of the combustion quality of of diesel fuels, it is analagous to the octane number for gasoline). Biodiesel has both disadvantages and advantages compared to petroleum diesel. The disadvantages include biodiesel having poorer cold weather characteristics, producing higher nitrous oxide emissions and a greater ability to oxidize. The advantages include biodiesel being derived from a renewable source, having a lower sulfur content and hence lower oxidized sulfur emissions, increased lubricity and lower carbon monoxide emssions. Isoprenoid compounds are derived from isopentenyl pyrophosphate (IPP) and dimethyl alleyl diphosphate (DMAPP). These two compounds can be derived from two distinct pathways: the mevalonate pathway I (MVA) and the methylerythritol phosphate pathway (MEP), also known as deoxyxylulose pathway. Energetically, the MVA pathway is more favorable than the MEP pathway as illustrated by the following stoichiometry: MVA pathway: 1.5 glucose ---> IPP + 4CO2 + 8 [H] MEP pathway: 1 glucose ---> 3 ATP + 2[H] ---> IPP + CO2 + ADP The MVA pathway does not require an input of ATP and generates protons which can be used to generate ATP. When engineering microbes to overproduce certain isoprenoid compounds, it is important to consider the energetics of these two pathways. About this Pathway "Isopentenyl diphosphate (IPP) and dimethylallyl diphosphate (DMAPP) are both derived from either the MVA or MEP pathways. These compounds are precursors to E,E farnesyl diphosphate, an intermediate in farnesol biosynthesis. Farnesol is a putative diesel fuel [PMID 16484724]. A soluble form of phosphatase was identified in Saccharomyces cerevisiae, which is capable of converting farnesyl diphosphate (FPP) to E,E-farnesol [PMID 16484724]. N-terminal sequence analysis of the purified FPP phosphatase revealed it was a truncated form of alkaline phosphatase, Pho8 lacking 62 amino acids from the N-terminus. FPP can also be converted to farnesane, another valuable diesel fuel, but this does not occur naturally in a biological system.
